Organism: Oropetium thomaeum
Source: MapMan bin assignment (PLAZA 5.0)

Genes assigned to this bin (7):
Ot_Chr3_g09060 Ot_Chr3_g09645 Ot_Chr3_g18613 Ot_Chr5_g03102 Ot_Chr5_g03256 Ot_Chr5_g03413 Ot_Chr5_g05102

MapMan bin: Protein homeostasis > proteolysis > protease inhibitor activities > Cystatin protease inhibitor
Identifier: 19.4.6.5
Parent bin: Protein homeostasis > proteolysis > protease inhibitor activities
